Pathway: TNF signaling pathway - Desmodus rotundus (common vampire bat)
KEGG pathway dro04668
Organism: Desmodus rotundus (common vampire bat) (Eukaryotes > Animals > Mammals > Chiroptera)
The steps and any description are KEGG's general ones. This genome's genes are matched to them by orthology.
Class: Environmental Information Processing > Signal transduction

Tumor necrosis factor (TNF), as a critical cytokine, can induce a wide range of intracellular signal pathways including apoptosis and cell survival as well as inflammation and immunity. Activated TNF is assembled to a homotrimer and binds to its receptors (TNFR1, TNFR2) resulting in the trimerization of TNFR1 or TNFR2. TNFR1 is expressed by nearly all cells and is the major receptor for TNF (also called TNF-alpha). In contrast, TNFR2 is expressed in limited cells such as CD4 and CD8 T lymphocytes, endothelial cells, microglia, oligodendrocytes, neuron subtypes, cardiac myocytes, thymocytes and human mesenchymal stem cells. It is the receptor for both TNF and LTA (also called TNF-beta). Upon binding of the ligand, TNFR mediates the association of some adaptor proteins such as TRADD or TRAF2, which in turn initiate recruitment of signal transducers. TNFR1 signaling induces activation of many genes, primarily controlled by two distinct pathways, NF-kappa B pathway and the MAPK cascade, or apoptosis and necroptosis. TNFR2 signaling activates NF-kappa B pathway including PI3K-dependent NF-kappa B pathway and JNK pathway leading to survival.

## Interactions and regulation (reference wiring, genes placed by orthology)
- TNF activates TNFRSF1A.
- TNFRSF1A activates TRADD.
- TNFRSF1A dissociates from BAG4.
- TRAF2/TRAF5 activates MAP3K7, MAP3K14 and BIRC3/BIRC2.
- BIRC3/BIRC2 ubiquitinates RIPK1.
- RIPK1 activates IKBKG.
- MAP3K7 phosphorylates MAP2K4/MAP2K7, MAP2K3/MAP2K6 and IKBKB.
- MAP2K3/MAP2K6 phosphorylates MAPK14 group (MAPK14, MAPK13, MAPK12, MAPK11).
- MAPK14 group activates CEBPB.
- MAPK14 group acts indirectly on RPS6KA5/RPS6KA4.
- RPS6KA5/RPS6KA4 activates CREB1 group (CREB1, CREB3L2, CREB3L1, CREB3, CREB3L3, CREB3L4, ATF2, ATF4, CREB5, ATF6B).
- MAP2K4/MAP2K7 phosphorylates MAPK9/MAPK8/MAPK10.
- MAPK9/MAPK8/MAPK10 acts indirectly on JUN/FOS.
- MAPK9/MAPK8/MAPK10 activates ITCH by phosphorylation.
- ITCH inhibits CFLAR.
- CFLAR inhibits CASP8/CASP10.
- CASP8/CASP10 activates CASP7 and CASP3.
- IKBKB phosphorylates NFKBIA.
- NFKBIA dissociates from RELA/NFKB1.
- RELA/NFKB1 induces expression of CFLAR.
- MAP3K14 phosphorylates CHUK.
- MAP3K5 activates MAP2K4/MAP2K7.
- MAP3K8 activates MAP2K4/MAP2K7.
- MAP3K8 phosphorylates MAP2K1.
- MAP2K1 phosphorylates MAPK1/MAPK3.
- MAPK1/MAPK3 acts indirectly on RPS6KA5/RPS6KA4.
- RIPK1 binds RIPK3.
- RIPK3 phosphorylates MLKL.
- MLKL activates PXMP2.
- RIPK1 activates FADD by phosphorylation.
- FADD activates CASP8/CASP10.
- PXMP2 activates DNM1L by dephosphorylation.
- TNF/LTA activates TNFRSF1B.
- TNFRSF1B activates TRAF2 and DAB2IP.
- TNFRSF1B indirectly activates IRF1.
- TRAF2 activates PIK3CD group (PIK3CD, PIK3CA, PIK3CB, PIK3R2, PIK3R3, PIK3R1), MAP3K14 and BIRC3/BIRC2.
- MAP3K14 phosphorylates IKBKG/IKBKB/CHUK.
- IKBKG/IKBKB/CHUK phosphorylates NFKBIA.
- PIK3CD group acts indirectly on AKT1/AKT3/AKT2 (phosphorylation).
- BIRC3/BIRC2 activates RIPK1.
- RIPK1 activates MAP2K3.
- MAP2K3 phosphorylates MAPK14 group.
- DAB2IP acts indirectly on MAPK9/MAPK8/MAPK10.
- MAPK9/MAPK8/MAPK10 phosphorylates JUN.
- IRF1 induces expression of IFNB1.

## Genes
- PIK3CD (112299448): phosphatidylinositol 4,5-bisphosphate 3-kinase catalytic subunit delta isoform [K00922; EC 2.7.1.153]
- PIK3CA (112307667): phosphatidylinositol 4,5-bisphosphate 3-kinase catalytic subunit alpha isoform [K00922; EC 2.7.1.153]
- PIK3CB (112310002): phosphatidylinositol 4,5-bisphosphate 3-kinase catalytic subunit beta isoform isoform X1 [K00922; EC 2.7.1.153]
- 112317540: stromelysin-1-like [K01394; EC 3.4.24.17]
- MMP9 (112304108): matrix metalloproteinase-9 [K01403; EC 3.4.24.35]
- CASP3 (112306749): caspase-3 isoform X1 [K02187; EC 3.4.22.56]
- FADD (112317320): FAS-associated death domain protein [K02373]
- NFKB1 (112317867): nuclear factor NF-kappa-B p105 subunit isoform X1 [K02580]
- PIK3R2 (112305224): phosphatidylinositol 3-kinase regulatory subunit beta [K02649]
- PIK3R3 (112314466): phosphoinositide-3-kinase regulatory subunit alpha/beta/delta [K02649]
- PIK3R1 (112321016): phosphatidylinositol 3-kinase regulatory subunit alpha isoform X1 [K02649]
- RIPK1 (112297551): receptor-interacting serine/threonine-protein kinase 1 isoform X1 [K02861; EC 2.7.11.1]
- TNF (112302067): tumor necrosis factor isoform X1 [K03156]
- TNFRSF1A (112321955): tumor necrosis factor receptor superfamily member 1A [K03158]
- TRADD (112300831): tumor necrosis factor receptor type 1-associated DEATH domain protein isoform X1 [K03171]
- TRAF1 (112306476): TNF receptor-associated factor 1 [K03172]
- TRAF2 (112306448): TNF receptor-associated factor 2 [K03173; EC 2.3.2.27]
- TRAF3 (112311693): TNF receptor-associated factor 3 [K03174]
- MAP2K1 (112311345): dual specificity mitogen-activated protein kinase kinase 1 [K04368; EC 2.7.12.2]
- MAPK1 (112301746): mitogen-activated protein kinase 1 [K04371; EC 2.7.11.24]
- MAPK3 (112304801): mitogen-activated protein kinase 3 [K04371; EC 2.7.11.24]
- ATF4 (112321682): cyclic AMP-dependent transcription factor ATF-4 [K04374]
- FOS (112311412): proto-oncogene c-Fos [K04379]
- FAS (112307358): tumor necrosis factor receptor superfamily member 6 [K04390]
- CASP7 (112300184): caspase-7 [K04397; EC 3.4.22.60]
- CASP8 (112307787): caspase-8 [K04398; EC 3.4.22.61]
- CASP10 (112308028): caspase-10 [K04400; EC 3.4.22.63]
- TAB1 (112322023): TGF-beta-activated kinase 1 and MAP3K7-binding protein 1 [K04403]
- TAB2 (112297111): TGF-beta-activated kinase 1 and MAP3K7-binding protein 2 [K04404]
- MAP3K8 (112316842): mitogen-activated protein kinase kinase kinase 8 [K04415; EC 2.7.11.25]
- MAP3K5 (112297079): mitogen-activated protein kinase kinase kinase 5 [K04426; EC 2.7.11.25]
- MAP3K7 (112296959): mitogen-activated protein kinase kinase kinase 7 isoform X1 [K04427; EC 2.7.11.25]
- MAP2K4 (112308830): dual specificity mitogen-activated protein kinase kinase 4 [K04430; EC 2.7.12.2]
- MAP2K7 (112305131): dual specificity mitogen-activated protein kinase kinase 7 isoform X1 [K04431; EC 2.7.12.2]
- MAP2K3 (112308621): dual specificity mitogen-activated protein kinase kinase 3 [K04432; EC 2.7.12.2]
- MAP2K6 (112316519): dual specificity mitogen-activated protein kinase kinase 6 [K04433; EC 2.7.12.2]
- MAPK9 (112296379): mitogen-activated protein kinase 9 isoform X1 [K04440; EC 2.7.11.24]
- MAPK8 (112305558): mitogen-activated protein kinase 8 isoform X1 [K04440; EC 2.7.11.24]
- MAPK10 (112317841): mitogen-activated protein kinase 10 isoform X1 [K04440; EC 2.7.11.24]
- MAPK14 (112302047): mitogen-activated protein kinase 14 isoform X1 [K04441; EC 2.7.11.24]
- MAPK13 (112302140): mitogen-activated protein kinase 13 [K04441; EC 2.7.11.24]
- MAPK12 (112321896): mitogen-activated protein kinase 12 [K04441; EC 2.7.11.24]
- MAPK11 (112322057): mitogen-activated protein kinase 11-like [K04441; EC 2.7.11.24]
- RPS6KA5 (112311411): ribosomal protein S6 kinase alpha-5 [K04445; EC 2.7.11.1]
- JUN (112314642): LOW QUALITY PROTEIN: transcription factor AP-1 [K04448]
- ATF2 (112305718): cyclic AMP-dependent transcription factor ATF-2 isoform X1 [K04450]
- AKT1 (112311458): RAC-alpha serine/threonine-protein kinase isoform X1 [K04456; EC 2.7.11.1]
- AKT3 (112318919): RAC-gamma serine/threonine-protein kinase [K04456; EC 2.7.11.1]
- AKT2 (112320130): RAC-beta serine/threonine-protein kinase [K04456; EC 2.7.11.1]
- MAP3K14 (112298609): mitogen-activated protein kinase kinase kinase 14 [K04466; EC 2.7.11.25]
- CHUK (112300474): LOW QUALITY PROTEIN: inhibitor of nuclear factor kappa-B kinase subunit alpha [K04467; EC 2.7.11.10]
- IL1B (112302944): interleukin-1 beta [K04519]
- SOCS3 (112298802): suppressor of cytokine signaling 3 [K04696]
- CFLAR (112307654): CASP8 and FADD-like apoptosis regulator isoform X1 [K04724]
- XIAP (112310530): E3 ubiquitin-protein ligase XIAP [K04725; EC 2.3.2.27]
- NFKBIA (112296519): NF-kappa-B inhibitor alpha [K04734]
- RELA (112317202): transcription factor p65 [K04735]
- TNFRSF1B (112299573): tumor necrosis factor receptor superfamily member 1B [K05141]
- IL18R1 (112315214): interleukin-18 receptor 1 isoform X1 [K05173]
- IL6 (112306851): interleukin-6 [K05405]
- IFNB1 (112300024): interferon beta [K05415]
- LIF (112310860): leukemia inhibitory factor [K05419]
- CSF2 (112301620): granulocyte-macrophage colony-stimulating factor [K05427]
- IL15 (112312590): interleukin 15 [K05433]
- VEGFC (112306665): vascular endothelial growth factor C [K05449]
- VEGFD (112313412): vascular endothelial growth factor D [K05449]
- CSF1 (112313968): macrophage colony-stimulating factor 1 [K05453]
- LTA (112302069): lymphotoxin-alpha [K05468]
- CXCL1 (112319915): growth-regulated alpha protein [K05505]
- 112320502: growth-regulated protein homolog gamma-like [K05505]
- CXCL6 (112321924): C-X-C motif chemokine 5/6 [K05506]
- CX3CL1 (112296761): C-X3-C motif chemokine 1 [K05508]
- ITCH (112304130): LOW QUALITY PROTEIN: E3 ubiquitin-protein ligase Itchy homolog [K05632; EC 2.3.2.26]
- CREB1 (112307981): cyclic AMP-responsive element-binding protein 1 isoform X1 [K05870]
- JAG1 (112304129): protein jagged-1 [K06052]
- ADAM17 (112297707): disintegrin and metalloproteinase domain-containing protein 17 [K06059; EC 3.4.24.86]
- ICAM1 (112301541): intercellular adhesion molecule 1 [K06490]
- SELE (112297088): E-selectin [K06494]
- VCAM1 (112314077): vascular cell adhesion protein 1 [K06527]
- IKBKB (112321547): inhibitor of nuclear factor kappa-B kinase subunit beta isoform X1 [K07209; EC 2.7.11.10]
- IKBKG (112296261): NF-kappa-B essential modulator isoform X1 [K07210]
- MMP14 (112301504): matrix metalloproteinase-14 [K07763; EC 3.4.24.80]
- CYLD (112296684): ubiquitin carboxyl-terminal hydrolase CYLD [K08601; EC 3.4.19.12]
- RIPK3 (112300852): receptor-interacting serine/threonine-protein kinase 3 [K08847; EC 2.7.11.1]
- MLKL (112300647): mixed lineage kinase domain-like protein isoform X1 [K08849; EC 2.7.11.1]
- JUNB (112301469): transcription factor jun-B [K09028]
- CREB5 (112306927): cyclic AMP-responsive element-binding protein 5 isoform X1 [K09047]
- CREB3L2 (112299769): cyclic AMP-responsive element-binding protein 3-like protein 2 isoform X1 [K09048]
- CREB3L1 (112303463): cyclic AMP-responsive element-binding protein 3-like protein 1 isoform X1 [K09048]
- CREB3 (112304550): cyclic AMP-responsive element-binding protein 3 isoform X1 [K09048]
- CREB3L3 (112312688): cyclic AMP-responsive element-binding protein 3-like protein 3 isoform X1 [K09048]
- CREB3L4 (112316383): cyclic AMP-responsive element-binding protein 3-like protein 4 isoform X1 [K09048]
- ATF6B (112302085): cyclic AMP-dependent transcription factor ATF-6 beta isoform X1 [K09049]
- BCL3 (112312857): B-cell CLL/lymphoma 3 protein [K09258]
- IRF1 (112318138): interferon regulatory factor 1 [K09444]
- BAG4 (112306708): BCL2-associated athanogene 4 [K09558]
- TRAF5 (112296542): TNF receptor-associated factor 5 isoform X1 [K09849]
- CEBPB (112303774): CCAAT/enhancer binding protein (C/EBP), beta [K10048]
- NOD2 (112296773): nucleotide-binding oligomerization domain-containing protein 2 [K10165]
- TNFAIP3 (112297385): tumor necrosis factor alpha-induced protein 3 [K11859; EC 3.4.19.12]
- PTGS2 (112296707): prostaglandin G/H synthase 2 [K11987; EC 1.14.99.1]
- CCL5 (112298838): C-C motif chemokine 5 [K12499]
- CXCL10 (112319846): C-X-C motif chemokine 10 [K12671]
- TAB3 (112301988): TGF-beta-activated kinase 1 and MAP3K7-binding protein 3 [K12793]
- 112308943: C-C motif chemokine 2-like [K14624]
- CCL20 (112307909): C-C motif chemokine 20 [K14625]
- PXMP2 (112310429): serine/threonine-protein phosphatase PGAM5, mitochondrial [K15637; EC 3.1.3.16]
- BIRC3 (112317519): baculoviral IAP repeat-containing protein 3-like [K16060]
- BIRC2 (112317544): baculoviral IAP repeat-containing protein 2 isoform X1 [K16060]
- EDN1 (112309401): endothelin-1 isoform X1 [K16366]
- RPS6KA4 (112317082): ribosomal protein S6 kinase alpha-4 [K16510; EC 2.7.11.1]
- DNM1L (112318290): dynamin-1-like protein isoform X1 [K17065; EC 3.6.5.5]
- DAB2IP (112306355): disabled homolog 2-interacting protein [K19901]
- FRMD8 (112317193): FERM domain-containing protein 8 [K23972]
